L-histidine biosynthesis in Sphingobium wenxiniae

Class: Amino-acid biosynthesis. Proteins placed by automatic annotation (unreviewed entries).

Sub-pathway: L-histidine from 5-phospho-alpha-D-ribose 1-diphosphate
Step 1 of 9: ATP phosphoribosyltransferase (EC 2.4.2.17). Genes: hisG (ATN00_02610, A0A0S3EVA8), hisG (IQ35_02563, A0A562KAL6)
  1-(5-phospho-beta-D-ribosyl)-ATP + diphosphate = 5-phospho-alpha-D-ribose 1-diphosphate + ATP [RHEA:18473]
Step 2 of 9: phosphoribosyl-ATP diphosphatase (EC 3.6.1.31). Genes: hisE (ATN00_16435, A0A0S3F4M9), hisE (IQ35_02196, A0A562KCY3)
  1-(5-phospho-beta-D-ribosyl)-ATP + H2O = 1-(5-phospho-beta-D-ribosyl)-5'-AMP + diphosphate + H(+) [RHEA:22828]
Step 3 of 9: phosphoribosyl-AMP cyclohydrolase (EC 3.5.4.19); phosphoribosyl-ATP diphosphatase (EC 3.6.1.31). Genes: hisI (ATN00_13375, A0A0S3F0D5), hisI (IQ35_00027, A0A562KQF9)
  1-(5-phospho-beta-D-ribosyl)-5'-AMP + H2O = 1-(5-phospho-beta-D-ribosyl)-5-[(5-phospho-beta-D-ribosylamino)methylideneamino]imidazole-4-carboxamide [RHEA:20049]
  1-(5-phospho-beta-D-ribosyl)-ATP + H2O = 1-(5-phospho-beta-D-ribosyl)-5'-AMP + diphosphate + H(+) [RHEA:22828]
Step 4 of 9: 1-(5-phosphoribosyl)-5-[(5-phosphoribosylamino)methylideneamino]imidazole-4-carboxamide isomerase (EC 5.3.1.16). Genes: hisA (ATN00_16420, A0A0S3F258), hisA (IQ35_02199, A0A562KD38)
  1-(5-phospho-beta-D-ribosyl)-5-[(5-phospho-beta-D-ribosylamino)methylideneamino]imidazole-4-carboxamide = 5-[(5-phospho-1-deoxy-D-ribulos-1-ylimino)methylamino]-1-(5-phospho-beta-D-ribosyl)imidazole-4-carboxamide [RHEA:15469]
Step 5 of 9: imidazole glycerol-phosphate synthase (EC 4.3.2.10). Genes: hisF (ATN00_16425, A0A0S3F1S3), hisF (IQ35_02198, A0A562KD14)
  5-[(5-phospho-1-deoxy-D-ribulos-1-ylimino)methylamino]-1-(5-phospho-beta-D-ribosyl)imidazole-4-carboxamide + L-glutamine = D-erythro-1-(imidazol-4-yl)glycerol 3-phosphate + 5-amino-1-(5-phospho-beta-D-ribosyl)imidazole-4-carboxamide + L-glutamate + H(+) [RHEA:24793]
Step 5 of 9: imidazole glycerol-phosphate synthase (EC 4.3.2.10); glutaminase (EC 3.5.1.2). Genes: hisH (ATN00_16415, A0A0S3F1X2), hisH (IQ35_02200, A0A562KDJ2)
  5-[(5-phospho-1-deoxy-D-ribulos-1-ylimino)methylamino]-1-(5-phospho-beta-D-ribosyl)imidazole-4-carboxamide + L-glutamine = D-erythro-1-(imidazol-4-yl)glycerol 3-phosphate + 5-amino-1-(5-phospho-beta-D-ribosyl)imidazole-4-carboxamide + L-glutamate + H(+) [RHEA:24793]
  L-glutamine + H2O = L-glutamate + NH4(+) [RHEA:15889]
Step 6 of 9: imidazoleglycerol-phosphate dehydratase (EC 4.2.1.19). Genes: hisB (ATN00_16410, A0A0S3F4U8), hisB (IQ35_02201, A0A562KD90)
  D-erythro-1-(imidazol-4-yl)glycerol 3-phosphate = 3-(imidazol-4-yl)-2-oxopropyl phosphate + H2O [RHEA:11040]
Step 7 of 9: histidinol-phosphate transaminase (EC 2.6.1.9). Genes: hisC (ATN00_02920, A0A0S3EVF9), hisC (IQ35_01948, A0A562KE87)
  L-histidinol phosphate + 2-oxoglutarate = 3-(imidazol-4-yl)-2-oxopropyl phosphate + L-glutamate [RHEA:23744]
Step 9 of 9: histidinol dehydrogenase (EC 1.1.1.23). Genes: hisD (ATN00_02605, A0A0S3EVF3), hisD (IQ35_02562, A0A562KAM5)
  L-histidinol + 2 NAD(+) + H2O = L-histidine + 2 NADH + 3 H(+) [RHEA:20641]
